S-adenosyl-L-methionine biosynthesis in Fusarium oligoseptatum

Class: Amino-acid biosynthesis. Proteins placed by automatic annotation (unreviewed entries).

Sub-pathway: S-adenosyl-L-methionine from L-methionine
Step 1 of 1: methionine adenosyltransferase (EC 2.5.1.6). Genes: CEP52_001621 (A0A428UI04)
  L-methionine + ATP + H2O = S-adenosyl-L-methionine + phosphate + diphosphate [RHEA:21080]

Not placed at a step:
Other members. Genes: CEP52_000930 (A0A428UM31)
